Organism: Methylobrevis pamukkalensis. Proteins placed by automatic annotation (unreviewed entries).

Sub-pathway: menaquinol from 1,4-dihydroxy-2-naphthoate
Step 2 of 2: demethylmenaquinone methyltransferase (EC 2.1.1.163); 2-methoxy-6-polyprenyl-1,4-benzoquinol methylase (EC 2.1.1.201). Genes: ubiE_1 (A6302_01336, A0A1E3H4R3)
  a 2-demethylmenaquinol + S-adenosyl-L-methionine = a menaquinol + S-adenosyl-L-homocysteine + H(+) [RHEA:42640]
  a 2-methoxy-6-(all-trans-polyprenyl)benzene-1,4-diol + S-adenosyl-L-methionine = a 5-methoxy-2-methyl-3-(all-trans-polyprenyl)benzene-1,4-diol + S-adenosyl-L-homocysteine + H(+) [RHEA:28286]

Pathway: menaquinone biosynthesis (quinol/quinone metabolism) in Methylobrevis pamukkalensis.
